Peptidoglycan biosynthesis in Leptospira ellinghausenii

Class: Cell wall biogenesis. Proteins placed by automatic annotation (unreviewed entries).

Member: D-alanine--D-alanine ligase (EC 6.3.2.4). Genes: ddlA (LPTSP2_13980, A0A2P2DBV3)
  2 D-alanine + ATP = D-alanyl-D-alanine + ADP + phosphate + H(+) [RHEA:11224]
Member: UDP-N-acetylmuramate dehydrogenase (EC 1.3.1.98). Genes: murB (LPTSP2_28300, A0A2P2DFY8)
  UDP-N-acetyl-alpha-D-muramate + NADP(+) = UDP-N-acetyl-3-O-(1-carboxyvinyl)-alpha-D-glucosamine + NADPH + H(+) [RHEA:12248]
Member: glutamate racemase (EC 5.1.1.3). Genes: murI (LPTSP2_18520, A0A2P2DD60)
  L-glutamate = D-glutamate [RHEA:12813]
Member: UDP-N-acetylmuramoyl-L-alanine--D-glutamate ligase (EC 6.3.2.9). Genes: murD (LPTSP2_01180, A0A2P2D895)
  UDP-N-acetyl-alpha-D-muramoyl-L-alanine + D-glutamate + ATP = UDP-N-acetyl-alpha-D-muramoyl-L-alanyl-D-glutamate + ADP + phosphate + H(+) [RHEA:16429]
Member: UDP-N-acetylglucosamine 1-carboxyvinyltransferase (EC 2.5.1.7). Genes: murA (LPTSP2_18060, A0A2P2DD39)
  phosphoenolpyruvate + UDP-N-acetyl-alpha-D-glucosamine = UDP-N-acetyl-3-O-(1-carboxyvinyl)-alpha-D-glucosamine + phosphate [RHEA:18681]
Member: UDP-N-acetylmuramate--L-alanine ligase (EC 6.3.2.8). Genes: murC (LPTSP2_12950, A0A2P2DBK8)
  UDP-N-acetyl-alpha-D-muramate + L-alanine + ATP = UDP-N-acetyl-alpha-D-muramoyl-L-alanine + ADP + phosphate + H(+) [RHEA:23372]
Member: UDP-N-acetylmuramoyl-L-alanyl-D-glutamate--2,6-diaminopimelate ligase (EC 6.3.2.13). Genes: murE (LPTSP2_12990, A0A2P2DBL5)
  UDP-N-acetyl-alpha-D-muramoyl-L-alanyl-D-glutamate + meso-2,6-diaminopimelate + ATP = UDP-N-acetyl-alpha-D-muramoyl-L-alanyl-gamma-D-glutamyl-meso-2,6-diaminopimelate + ADP + phosphate + H(+) [RHEA:23676]
Member: UDP-N-acetylmuramoyl-tripeptide--D-alanyl-D-alanine ligase (EC 6.3.2.10). Genes: murF (LPTSP2_12920, A0A2P2DBJ9)
  D-alanyl-D-alanine + UDP-N-acetyl-alpha-D-muramoyl-L-alanyl-gamma-D-glutamyl-meso-2,6-diaminopimelate + ATP = UDP-N-acetyl-alpha-D-muramoyl-L-alanyl-gamma-D-glutamyl-meso-2,6-diaminopimeloyl-D-alanyl-D-alanine + ADP + phosphate + H(+) [RHEA:28374]
Member: phospho-N-acetylmuramoyl-pentapeptide-transferase (EC 2.7.8.13). Genes: mraY (LPTSP2_12980, A0A2P2DBJ4)
  UDP-N-acetyl-alpha-D-muramoyl-L-alanyl-gamma-D-glutamyl-meso-2,6-diaminopimeloyl-D-alanyl-D-alanine + di-trans,octa-cis-undecaprenyl phosphate = di-trans,octa-cis-undecaprenyl diphospho-N-acetyl-alpha-D-muramoyl-L-alanyl-D-glutamyl-meso-2,6-diaminopimeloyl-D-alanyl-D-alanine + UMP [RHEA:28386]
Member: undecaprenyldiphospho-muramoylpentapeptide beta-N-acetylglucosaminyltransferase (EC 2.4.1.227). Genes: murG (LPTSP2_12960, A0A2P2DBI9)
  di-trans,octa-cis-undecaprenyl diphospho-N-acetyl-alpha-D-muramoyl-L-alanyl-D-glutamyl-meso-2,6-diaminopimeloyl-D-alanyl-D-alanine + UDP-N-acetyl-alpha-D-glucosamine = di-trans,octa-cis-undecaprenyl diphospho-[N-acetyl-alpha-D-glucosaminyl-(1->4)]-N-acetyl-alpha-D-muramoyl-L-alanyl-D-glutamyl-meso-2,6-diaminopimeloyl-D-alanyl-D-alanine + UDP + H(+) [RHEA:31227]
Other members. Genes: murJ (LPTSP2_08470, A0A2P2DA93)
